Target: Rab43
Organism: Mus musculus (translated from human by orthology)
Evidence: text mining, prediction, high-throughput screens or automatic expansion of pathway diagrams; not curated as such by hand
Identifier: Q8CG50
Protein name: Ras-related protein Rab-43

Text-mined or predicted regulation:
1. Transcription factors without a cited paper, each regulates transcription of Rab43: Foxa1, Hnf4a [PAZAR, DoRothEA confidence D]